L-glutamate degradation via mesaconate pathway in Desulfitobacterium hafniense DCB-2

Class: Amino-acid degradation. Proteins placed by automatic annotation (unreviewed entries).

Sub-pathway: acetate and pyruvate from L-glutamate
Step 1 of 4: methylaspartate mutase (EC 5.4.99.1). Genes: glmE (Dhaf_4401, B8FVK4), glmS (Dhaf_4403, B8FVK6)
  (2S,3S)-3-methyl-L-aspartate = L-glutamate [RHEA:12857]
Step 2 of 4: methylaspartate ammonia-lyase (EC 4.3.1.2). Genes: Dhaf_4400 (B8FVK3)
  (2S,3S)-3-methyl-L-aspartate = mesaconate + NH4(+) [RHEA:12829]
